N-acetylneuraminate degradation in Mixta gaviniae

Class: Amino-sugar metabolism. Proteins placed by automatic annotation (unreviewed entries).

Sub-pathway: D-fructose 6-phosphate from N-acetylneuraminate
Step 5 of 5: glucosamine-6-phosphate deaminase (EC 3.5.99.6). Genes: nagB (C2E15_06555, A0A1X1E3T0)
  alpha-D-glucosamine 6-phosphate + H2O = beta-D-fructose 6-phosphate + NH4(+) [RHEA:12172]
